10093 (GEMsforTrophicLevels): Butanoate metabolism
Organism: Mus pahari
9 reactions and 20 genes.

reaction | equation | compartment | EC | gene rule | PMID
HMR_0718 | AKG + FADH2 → 2-hydroxyglutarate + FAD | cytosol | 1.1.99.2 | L2hgdh [MGP_PahariEiJ_G0029565] | -
HMR_0719 | AKG + H+ + NADH → 2-hydroxyglutarate + NAD+ | cytosol | 1.1.1.95 | Phgdh [MGP_PahariEiJ_G0026855] | -
HMR_1436 | acetoacetate + ATP + CoA → acetoacetyl-CoA + AMP + PPi | cytosol | 6.2.1.16 | Aacs [MGP_PahariEiJ_G0024348] | 4073493
HMR_1434 | acetoacetyl-CoA + CoA ⇌ 2 acetyl-CoA | cytosol | 2.3.1.9 | LOC110338406 [MGP_PahariEiJ_G0023357] or LOC110338461 [MGP_PahariEiJ_G0023358] | 10064897, 10806397, 1121274, 11330060, 15733928, 1679347, 16927236, 17236799, 1735445, 1979337, 3194209, 6131897, 6378901, 7911016, 8241273
HMR_3163 | butyryl-CoA + FAD → crotonyl-CoA + FADH2 | mitochondria | 1.3.99.3 | Acadsb [MGP_PahariEiJ_G0013777] or Acad8 [MGP_PahariEiJ_G0014788] or Acad11 [MGP_PahariEiJ_G0015464] or Acads [MGP_PahariEiJ_G0024194] or MGP_PahariEiJ_G0024269 or Acad10 [MGP_PahariEiJ_G0024270] or Acadm [MGP_PahariEiJ_G0027203] | 13295225, 3597357
HMR_7709 | (R)-3-hydroxybutanoyl-CoA ⇌ crotonyl-CoA + H2O | mitochondria | 4.2.1.55 | Echdc2 [MGP_PahariEiJ_G0028595] | -
HMR_4461 | (R)-3-hydroxybutanoate + NAD+ ⇌ acetoacetate + H+ + NADH | mitochondria | 1.1.1.30 | Bdh1 [MGP_PahariEiJ_G0016358] or Bdh2 [MGP_PahariEiJ_G0027104] | 1639787, 3355176, 3705199, 475768, 719045, 7686368, 8608144, 8679568
HMR_4604 | acetoacetyl-CoA + acetyl-CoA + H2O → CoA + H+ + HMG-CoA | peroxisome | 2.3.3.10 | Hmgcs1 [MGP_PahariEiJ_G0016000] | 11087424, 11108725, 1358203, 7893153
HMR_5351 | 2-hydroxybutyrate + NAD+ ⇌ 2-oxobutyrate + H+ + NADH | cytosol | 1.1.1.27 | LOC110326699 [MGP_PahariEiJ_G0012997] or Uevld [MGP_PahariEiJ_G0012999] or Ldhb [MGP_PahariEiJ_G0022795] or LOC110338173 [MGP_PahariEiJ_G0023341] | -

Genes: L2hgdh, Phgdh, LOC110338406, LOC110338461, Aacs, Acadsb, Acad8, Acad11, Acads, MGP_PahariEiJ_G0024269, Acad10, Acadm, Bdh1, Bdh2, Hmgcs1, LOC110326699, Uevld, Ldhb, LOC110338173, Echdc2